TRNA-queuosine biosynthesis in Nitratifractor salsuginis DSM 16511

Class: tRNA modification. Proteins placed by automatic annotation (unreviewed entries).

Member: preQ1 synthase (EC 1.7.1.13). Genes: queF (Nitsa_1980, E6X2U0)
  7-aminomethyl-7-carbaguanine + 2 NADP(+) = 7-cyano-7-carbaguanine + 2 NADPH + 3 H(+) [RHEA:13409]
Member: tRNA-guanosine(34) preQ1 transglycosylase (EC 2.4.2.29). Genes: tgt (Nitsa_1291, E6WYV7)
  7-aminomethyl-7-carbaguanine + guanosine(34) in tRNA = 7-aminomethyl-7-carbaguanosine(34) in tRNA + guanine [RHEA:24104]
Member: S-adenosylmethionine:tRNA ribosyltransferase-isomerase (EC 2.4.99.17). Genes: queA (Nitsa_0633, E6X1G8)
  7-aminomethyl-7-carbaguanosine(34) in tRNA + S-adenosyl-L-methionine = epoxyqueuosine(34) in tRNA + adenine + L-methionine + 2 H(+) [RHEA:32155]
Member: epoxyqueuosine reductase (EC 1.17.99.6). Genes: queH (Nitsa_1216, E6WYF7)
  epoxyqueuosine(34) in tRNA + AH2 = queuosine(34) in tRNA + A + H2O [RHEA:32159]
